# Nucleotide excision repair - Pseudomonas benzopyrenica
KEGG pathway pben03420
Organism: Pseudomonas benzopyrenica (Prokaryotes > Bacteria > other Gammaproteobacteria > Pseudomonas)
Genes are placed on KEGG's reference pathway by orthology. The organism may not use every step.
Only part of this genome's gene assignments is listed here.
Class: Genetic Information Processing > Replication and repair

Genes
  ligA (V6W80_09205): DNA ligase (NAD+) [K01972; EC 6.5.1.2]
  polA (V6W80_00630): DNA polymerase I [K02335; EC 2.7.7.7]
  uvrD (V6W80_23715): ATP-dependent DNA helicase UvrD/PcrA/SRS2 [K03657; EC 5.6.2.4]
  uvrB (V6W80_15990): excinuclease ABC subunit B [K03702]
  uvrC (V6W80_09855): excinuclease ABC subunit C [K03703]
  mfd (V6W80_18125): transcription-repair coupling factor (superfamily II helicase) [K03723; EC 5.6.2.4]
  V6W80_05605: ATP-dependent DNA helicase [K10844; EC 5.6.2.3]
